Organism: Haloferax profundi. Proteins placed by automatic annotation (unreviewed entries).

Sub-pathway: L-homocysteine from S-adenosyl-L-homocysteine
Step 1 of 1: adenosylhomocysteinase (EC 3.13.2.1). Genes: ahcY (AUR66_10450, A0A0W1SSF1)
  S-adenosyl-L-homocysteine + H2O = L-homocysteine + adenosine [RHEA:21708]

Pathway: L-homocysteine biosynthesis (amino-acid biosynthesis) in Haloferax profundi.
